A KEGG organism pathway
Organism: Brevundimonas subvibrioides (Prokaryotes > Bacteria > Alphaproteobacteria > Brevundimonas)
Projected from a reference pathway through KEGG orthologs, so not all of it need apply to this organism.

## Reaction sequence 1 (genes listed for only part of it)
(1) Acetyl-CoA <=> Acetoacetyl-CoA. 2 Acetyl-CoA <=> CoA + Acetoacetyl-CoA (R00238, EC 2.3.1.16, 2.3.1.9). Catalysed by acetyl-CoA C-acetyltransferase: Bresu_0609, Bresu_0761, Bresu_2043, Bresu_1439, Bresu_3227.
(2) Acetoacetyl-CoA + Acetyl-CoA => (S)-3-Hydroxy-3-methylglutaryl-CoA. Reaction R01978. No gene is listed for this step.
(3) (S)-3-Hydroxy-3-methylglutaryl-CoA => Acetoacetate + Acetyl-CoA. (S)-3-Hydroxy-3-methylglutaryl-CoA <=> Acetyl-CoA + Acetoacetate (R01360, EC 4.1.3.4). Catalysed by hydroxymethylglutaryl-CoA lyase: Bresu_3234.
(4) Acetoacetate <=> (R)-3-Hydroxybutanoate. (R)-3-Hydroxybutanoate + NAD+ <=> Acetoacetate + NADH + H+ (R01361, EC 1.1.1.30). Catalysed by 3-hydroxybutyrate dehydrogenase: Bresu_2563.
(5) From the product of step 3: Acetoacetate => Acetone. Reaction R01366. No gene is listed for this step.

## Further reactions
* Succinate semialdehyde => Succinate. Succinate semialdehyde + NAD+ + H2O <=> Succinate + NADH + H+ (R00713, EC 1.2.1.16). Catalysed by succinate-semialdehyde dehydrogenase / glutarate-semialdehyde dehydrogenase: Bresu_2049, Bresu_0333, Bresu_0167.
* Succinate semialdehyde => Succinate. Succinate semialdehyde + NADP+ + H2O <=> Succinate + NADPH + H+ (R00714, EC 1.2.1.16, 1.2.1.79). Catalysed by succinate-semialdehyde dehydrogenase / glutarate-semialdehyde dehydrogenase: Bresu_2049, Bresu_0333, Bresu_0167.
* Acetoacetate <=> Acetoacetyl-CoA. Succinyl-CoA + Acetoacetate <=> Succinate + Acetoacetyl-CoA (R00410, EC 2.8.3.5). Catalysed by 3-oxoacid CoA-transferase subunit A: Bresu_1719; 3-oxoacid CoA-transferase subunit B: Bresu_1717.
* Succinate <=> Fumarate. Quinone + Succinate <=> Hydroquinone + Fumarate (R02164, EC 1.3.5.1). Catalysed by succinate dehydrogenase flavoprotein subunit: Bresu_0436; succinate dehydrogenase iron-sulfur subunit: Bresu_0435; succinate dehydrogenase cytochrome b subunit: Bresu_0438; succinate dehydrogenase membrane anchor subunit: Bresu_0437.
* Pyruvate => (S)-2-Acetolactate. (S)-2-Acetolactate + CO2 <=> 2 Pyruvate (R00226, EC 2.2.1.6). Catalysed by acetolactate synthase I/II/III large subunit: Bresu_3091, Bresu_3217; acetolactate synthase I/III small subunit: Bresu_3090.
* Crotonoyl-CoA <=> (S)-3-Hydroxybutanoyl-CoA. (S)-3-Hydroxybutanoyl-CoA <=> Crotonoyl-CoA + H2O (R03026, EC 4.2.1.17). Catalysed by 3-hydroxyacyl-CoA dehydrogenase / enoyl-CoA hydratase / 3-hydroxybutyryl-CoA epimerase: Bresu_0610.
* (S)-3-Hydroxybutanoyl-CoA <=> Acetoacetyl-CoA. (S)-3-Hydroxybutanoyl-CoA + NAD+ <=> Acetoacetyl-CoA + NADH + H+ (R01975, EC 1.1.1.35). Catalysed by 3-hydroxyacyl-CoA dehydrogenase / enoyl-CoA hydratase / 3-hydroxybutyryl-CoA epimerase: Bresu_0610.
* (S)-3-Hydroxybutanoyl-CoA <=> Acetoacetyl-CoA. (S)-3-Hydroxybutanoyl-CoA + NADP+ <=> Acetoacetyl-CoA + NADPH + H+ (R01976, EC 1.1.1.157). Catalysed by 3-hydroxybutyryl-CoA dehydrogenase: Bresu_0266.
* (S)-3-Hydroxybutanoyl-CoA <=> (R)-3-Hydroxybutanoyl-CoA (R03276, EC 5.1.2.3). Catalysed by 3-hydroxyacyl-CoA dehydrogenase / enoyl-CoA hydratase / 3-hydroxybutyryl-CoA epimerase: Bresu_0610.
* (R)-3-Hydroxybutanoyl-CoA <=> Acetoacetyl-CoA. (R)-3-Hydroxybutanoyl-CoA + NADP+ <=> Acetoacetyl-CoA + NADPH + H+ (R01977, EC 1.1.1.36). Catalysed by acetoacetyl-CoA reductase: Bresu_0821.
* (R)-3-Hydroxybutanoyl-CoA <=> Crotonoyl-CoA. (R)-3-Hydroxybutanoyl-CoA <=> Crotonoyl-CoA + H2O (R03027, EC 4.2.1.55). Catalysed by 3-hydroxybutyryl-CoA dehydratase: Bresu_2235.
* (R)-3-Hydroxybutanoyl-CoA <=> Poly-beta-hydroxybutyrate. n (R)-3-Hydroxybutanoyl-CoA <=> Poly-beta-hydroxybutyrate + n CoA (R04254, EC 2.3.1.304). Catalysed by poly[(R)-3-hydroxyalkanoate] polymerase subunit PhaC: Bresu_1909.
* Poly-beta-hydroxybutyrate <=> (R)-3-((R)-3-Hydroxybutanoyloxy)butanoate. Poly-beta-hydroxybutyrate + H2O <=> Poly[(R)-3-hydroxybutanoate]x + (R)-3-((R)-3-Hydroxybutanoyloxy)butanoate (R05118, EC 3.1.1.75). Catalysed by poly(3-hydroxybutyrate) depolymerase: Bresu_0523.
* Succinyl-CoA <=> Succinate. Succinyl-CoA + Acetate <=> Acetyl-CoA + Succinate (R10343, EC 2.8.3.18). Catalysed by succinyl-CoA:acetate CoA-transferase: Bresu_0743.

This pathway is Butanoate metabolism - Brevundimonas subvibrioides.
KEGG pathway bsb00650
Class: Metabolism > Carbohydrate metabolism
